Cholesterol biosynthesis III (via desmosterol)

Organism: Ipomoea triloba
Source: Plant Reactome R-ITR-1119439; GO: obsolete cholesterol biosynthetic process via desmosterol (GO:0033489)

Inferred computationally, by protein orthology, from the curated rice pathway; names of forms and residue numbers follow that pathway's proteins.

Part of: Fatty acid and lipid metabolism

Steps, following the curated links (steps without a link are placed after those that make their inputs):

Reaction 1: 4,4-dimethyl-5alpha-cholesta-8,24-dien-3-beta-ol+NAD(P)H+O2->4alpha-hydroxymethyl-4beta-methyl-5alpha-cholesta-8,24-dien-3beta-ol+NAD(P)++H2O
Inputs: 4,4-dimethyl-5alpha-cholesta-8,24-dien-3-beta-ol + NAD(P)H + O2
Outputs: 4alpha-hydroxymethyl-4beta-methyl-5alpha-cholesta-8,24-dien-3beta-ol + NAD(P)+ + H2O
Location: cytosol
Where:
  NAD(P)H = any of NADH, NADPH
  NAD(P)+ = any of NAD+, NADP+
Next: step 2

Reaction 2: 4alpha-hydroxymethyl-4beta-methyl-5alpha-cholesta-8,24-dien-3beta-ol+NAD(P)H+O2->4alpha-formyl-4beta-methyl-5alpha-cholesta-8,24-dien-3beta-ol+NAD(P)++H2O
Inputs: 4alpha-hydroxymethyl-4beta-methyl-5alpha-cholesta-8,24-dien-3beta-ol + O2 + NAD(P)H
Outputs: 4alpha-formyl-4beta-methyl-5alpha-cholesta-8,24-dien-3beta-ol + NAD(P)+ + 2 H2O
Location: cytosol
Next: step 3

Reaction 3: 4alpha-formyl-4beta-methyl-5alpha-cholesta-8,24-dien-3beta-ol+NAD(P)H+O2->4alpha-carboxy-4beta-methyl-5alpha-cholesta-8,24-dien-3beta-ol+NAD(P)++H2O
Inputs: 4alpha-formyl-4beta-methyl-5alpha-cholesta-8,24-dien-3beta-ol + NAD(P)H + O2
Outputs: 4alpha-carboxy-4beta-methyl-5alpha-cholesta-8,24-dien-3beta-ol + NAD(P)+ + H2O
Location: cytosol
Catalysed by: Homologues of fatty acid hydroxylase (LOC_OS11G48020.1), C-4 methylsterol oxidase activity (EC 1.14.18.9)
Where:
  Homologues of fatty acid hydroxylase (LOC_OS11G48020.1) = any of LOC116017168, itb07g11160

Reaction 4: 4-alpha-methyl zymosterol+NAD(P)H+O2->4alpha-hydroxymethyl-5alpha-cholesta-8,24-dien-3beta-ol+NAD(P)++H2O
Inputs: 4-alpha-methyl zymosterol + NAD(P)H + O2
Outputs: 4alpha-hydroxymethyl-5alpha-cholesta-8,24-dien-3beta-ol + NAD(P)+ + H2O
Location: cytosol
Next: step 5

Reaction 5: 4alpha-hydroxymethyl-5alpha-cholesta-8,24-dien-3beta-ol+NAD(P)H+O2->4alpha-formyl-5alpha-cholesta-8,24-dien-3beta-ol+NAD(P)++H2O
Inputs: 4alpha-hydroxymethyl-5alpha-cholesta-8,24-dien-3beta-ol + NAD(P)H + O2
Outputs: 4alpha-formyl-5alpha-cholesta-8,24-dien-3beta-ol + NAD(P)+ + 2 H2O
Location: cytosol
Next: step 6

Reaction 6: 4alpha-formyl-5alpha-cholesta-8,24-dien-3beta-ol+NAD(P)H+O2->4alpha-carboxy-5alpha-cholesta-8,24-dien-3beta-ol+NAD(P)++H2O
Inputs: 4alpha-formyl-5alpha-cholesta-8,24-dien-3beta-ol + NAD(P)H + O2
Outputs: 4alpha-carboxy-5alpha-cholesta-8,24-dien-3beta-ol + NAD(P)+ + H2O
Location: cytosol

Reaction 7: Farnesyl-diphosphate farnesyltransferase
Inputs: FAPP
Outputs: PPi + PSQPP
Location: cytosol
Catalysed by: Squalene synthase, obsolete farnesyl-diphosphate farnesyltransferase activity (EC 2.5.1.21)
Where:
  FAPP = 2-trans,6-trans-farnesyl diphosphate(3-)
  PSQPP = presqualene diphosphate
  Squalene synthase = any of Homologues of squalene synthetase (LOC_OS07G10130.1), Homologues of squalene synthetase (LOC_OS03G59040.1)
  Homologues of squalene synthetase (LOC_OS07G10130.1) = any of itb01g23340, LOC116032549, LOC116032372
  Homologues of squalene synthetase (LOC_OS03G59040.1) = any of itb01g23340, LOC116032549, itb10g25360, LOC116032372
Next: step 8

Reaction 8: presqualene diphosphate+NAD(P)H->squalene+NAD(P)++diphosphate
Inputs: PSQPP + NAD(P)H
Outputs: SQNE + NAD(P)+ + PPi
Location: cytosol
Catalysed by: Squalene synthase, obsolete farnesyl-diphosphate farnesyltransferase activity (EC 2.5.1.21)
Where:
  SQNE = squalene

Reaction 9: zymosterol->5alpha-cholesta-7,24-dien-3beta-ol
Inputs: ZSOL
Outputs: 5alpha-cholesta-7,24-dien-3beta-ol
Location: cytosol
Catalysed by: LOC116024945, cholestenol delta-isomerase activity (EC 5.3.3.5)
Where:
  ZSOL = zymosterol

Members (7): LOC116017168, LOC116024945, LOC116032372, LOC116032549, itb01g23340, itb07g11160, itb10g25360